Folate biosynthesis in Peptoniphilus rhinitidis 1 13
Subsystem of EMBL GEMs Peptoniphilus rhinitidis 1 13, a genome-scale metabolic model of Peptoniphilus rhinitidis 1 13. It holds 3 reactions and 2 genes.
The model file names no subsystems; reactions are grouped by the subsystem or pathway that their identifiers have in BiGG, VMH, KEGG or MetaCyc, so a group may be only a fragment of its pathway.

1. Dihydroneopterin aldolase (DHNPA_1)
   Dihydroneopterin => Glycolaldehyde + 2 Amino 4 hydroxy 6 hydroxymethyl 7 8 dihydropteridine  (cytosol)
   Genes: WP_010245284.1

2. Dihydropteroate synthase (DHPS)
   4-Aminobenzoate + 2 Amino 4 hydroxy 6 hydroxymethyl 7 8 dihydropteridine => Dihydropteroate + H2O  (cytosol)
   Genes: WP_010245171.1

3. PABB, EC 2.6.1.85
   Chorismate + Ammonium => 4-amino-4-deoxychorismate + H2O  (cytosol)

Genes: WP_010245284.1, WP_010245171.1